Pathway: Nucleotide excision repair - Brevibacillus ruminantium
KEGG pathway brum03420
Organism: Brevibacillus ruminantium (Prokaryotes > Bacteria > Bacilli > Brevibacillus)
Genes are placed on KEGG's reference pathway by orthology. The organism may not use every step.
Class: Genetic Information Processing > Replication and repair

## Genes
  mfd (NDK47_00700): transcription-repair coupling factor [K03723; EC 5.6.2.4]
  uvrA (NDK47_01940): excinuclease ABC subunit UvrA [K03701]
  uvrA (NDK47_24685): excinuclease ABC subunit UvrA [K03701]
  uvrB (NDK47_24690): excinuclease ABC subunit UvrB [K03702]
  uvrC (NDK47_19065): excinuclease ABC subunit UvrC [K03703]
  pcrA (NDK47_03850): DNA helicase PcrA [K03657; EC 5.6.2.4]
  NDK47_08625: ATP-dependent helicase [K03657; EC 5.6.2.4]
  NDK47_12550: AAA family ATPase [K03657; EC 5.6.2.4]
  NDK47_19590: UvrD-helicase domain-containing protein [K03657; EC 5.6.2.4]
  polA (NDK47_20045): DNA polymerase I [K02335; EC 2.7.7.7]
  ligA (NDK47_03855): NAD-dependent DNA ligase LigA [K01972; EC 6.5.1.2]
  NDK47_08495: helicase-associated domain-containing protein [K10843; EC 5.6.2.4]
